EMBL GEMs Weissella jogaejeotgali FOL01: Tyrosine, Tryptophan, and Phenylalanine Metabolism
Organism: Weissella jogaejeotgali FOL01
16 reactions and 12 genes.
The model file names no subsystems; reactions are grouped by the subsystem or pathway that their identifiers have in BiGG, VMH, KEGG or MetaCyc, so a group may be only a fragment of its pathway.

1. Anthranilate phosphoribosyltransferase (ANPRT), EC 2.4.2.18
   Anthranilate + 5-Phospho-alpha-D-ribose 1-diphosphate → Diphosphate + N-(5-Phospho-D-ribosyl)anthranilate  (cytosol)
   Genes: WP_075270223.1

2. Phosphoribosylanthranilate isomerase (irreversible) (PRAIi), EC 5.3.1.24
   N-(5-Phospho-D-ribosyl)anthranilate → 1-(2-Carboxyphenylamino)-1-deoxy-D-ribulose 5-phosphate  (cytosol)
   Genes: WP_075270225.1

3. Indole-3-glycerol-phosphate synthase (IGPS), EC 4.1.1.48
   1-(2-Carboxyphenylamino)-1-deoxy-D-ribulose 5-phosphate + H+ → C'-(3-Indolyl)-glycerol 3-phosphate + CO2 + H2O  (cytosol)
   Genes: WP_075270224.1

4. Tryptophan synthase (indoleglycerol phosphate) (TRPS3), EC 4.2.1.20
   C'-(3-Indolyl)-glycerol 3-phosphate → Glyceraldehyde 3-phosphate + Indole  (cytosol)

5. Tryptophan synthase (indole) (TRPS2), EC 4.2.1.20
   Indole + L-Serine → H2O + L-Tryptophan  (cytosol)
   Genes: WP_075270226.1

6. 3-deoxy-D-arabino-heptulosonate 7-phosphate synthetase (DDPA), EC 2.5.1.54
   D-Erythrose 4-phosphate + H2O + Phosphoenolpyruvate → 2-Dehydro-3-deoxy-D-arabino-heptonate 7-phosphate + Phosphate  (cytosol)
   Genes: WP_075269348.1

7. 3-dehydroquinate synthase (DHQS), EC 4.2.3.4
   2-Dehydro-3-deoxy-D-arabino-heptonate 7-phosphate → 3-Dehydroquinate + Phosphate  (cytosol)
   Genes: WP_075269349.1

8. 3-dehydroquinate dehydratase, irreversible (DHQTi), EC 4.2.1.10
   3-Dehydroquinate → 3-Dehydroshikimate + H2O  (cytosol)
   Genes: WP_083603417.1

9. Shikimate dehydrogenase (SHK3Dr), EC 1.1.1.282
   3-Dehydroshikimate + H+ + NADPH ⇌ NADP+ + Shikimate  (cytosol)
   Genes: WP_075269347.1

10. Shikimate kinase (SHKK), EC 2.7.1.71
   ATP + Shikimate → ADP + H+ + Shikimate 5-phosphate  (cytosol)
   Genes: WP_075269352.1

11. 3-phosphoshikimate 1-carboxyvinyltransferase (PSCVT), EC 2.5.1.19
   Phosphoenolpyruvate + Shikimate 5-phosphate ⇌ 5-O-(1-Carboxyvinyl)-3-phosphoshikimate + Phosphate  (cytosol)
   Genes: WP_075269351.1

12. Chorismate synthase (CHORS), EC 4.2.3.5
   5-O-(1-Carboxyvinyl)-3-phosphoshikimate → Chorismate + Phosphate  (cytosol)
   Genes: WP_075269350.1

13. Chorismate mutase (CHORM), EC 5.4.99.5
   Chorismate → Prephenate  (cytosol)
   Genes: WP_075268960.1 or WP_075269348.1

14. Prephenate dehydrogenase (PPND), EC 1.3.1.12
   NAD+ + Prephenate → 3-(4-Hydroxyphenyl)pyruvate + CO2 + NADH  (cytosol)
   Genes: WP_075269351.1

15. Tyrosine transaminase (TYRTA), EC 2.6.1.1, 2.6.1.5, 2.6.1.57
   2-Oxoglutarate + L-Tyrosine ⇌ 3-(4-Hydroxyphenyl)pyruvate + L-Glutamate  (cytosol)

16. Indole 3 pyruvate decarboxylase (INDPYRD), EC 4.1.1.74
   H+ + Indolepyruvate ⇌ CO2 + Indole 3 acetaldehyde  (cytosol)